Organism: Marilutibacter spongiae. Proteins placed by automatic annotation (unreviewed entries).

Sub-pathway: glycine from L-serine
Step 1 of 1: glycine hydroxymethyltransferase (EC 2.1.2.1). Genes: glyA (H4F98_00685, A0A7W3Y4M5)
  (6R)-5,10-methylene-5,6,7,8-tetrahydrofolate + glycine + H2O = (6S)-5,6,7,8-tetrahydrofolate + L-serine [RHEA:15481]

Pathway: glycine biosynthesis (amino-acid biosynthesis) in Marilutibacter spongiae.
